Organism: Cucumis melo
Source: PlantRegMap
Method: promoter scan with the factor's binding motif, no further support

Genes with the motif in their promoter (393):
MELO3C000064, MELO3C000620, MELO3C000961, MELO3C000985, MELO3C001002, MELO3C001844, MELO3C001978, MELO3C002044, MELO3C002048, MELO3C002071, MELO3C002103, MELO3C002146, MELO3C002199, MELO3C002214, MELO3C002292, MELO3C002410, MELO3C002422, MELO3C002452, MELO3C002555, MELO3C002574, MELO3C002575, MELO3C002602, MELO3C002647, MELO3C002788, MELO3C002807,
MELO3C002864, MELO3C002900, MELO3C002985, MELO3C003078, MELO3C003090, MELO3C003125, MELO3C003456, MELO3C003518, MELO3C003533, MELO3C003580, MELO3C003635, MELO3C003659, MELO3C003698, MELO3C003708, MELO3C003789, MELO3C003800, MELO3C003819, MELO3C003869, MELO3C003903, MELO3C003957, MELO3C003960, MELO3C004051, MELO3C004063, MELO3C004114, MELO3C004218,
MELO3C004286, MELO3C004417, MELO3C004486, MELO3C004573, MELO3C004669, MELO3C004823, MELO3C004861, MELO3C004937, MELO3C005070, MELO3C005121, MELO3C005281, MELO3C005349, MELO3C005425, MELO3C005496, MELO3C005504, MELO3C005586, MELO3C005595, MELO3C005702, MELO3C005711, MELO3C005851, MELO3C005908, MELO3C006094, MELO3C006133, MELO3C006170, MELO3C006187,
MELO3C006352, MELO3C006463, MELO3C006464, MELO3C006721, MELO3C007173, MELO3C007243, MELO3C007257, MELO3C007317, MELO3C007340, MELO3C007364, MELO3C007444, MELO3C007597, MELO3C007603, MELO3C007624, MELO3C007655, MELO3C007684, MELO3C007719, MELO3C007859, MELO3C007860, MELO3C007954, MELO3C008015, MELO3C008137, MELO3C008246, MELO3C008377, MELO3C008489,
MELO3C008542, MELO3C008640, MELO3C008649, MELO3C008790, MELO3C008796, MELO3C008878, MELO3C008959, MELO3C008966, MELO3C008979, MELO3C008980, MELO3C008988, MELO3C009026, MELO3C009139, MELO3C009145, MELO3C009155, MELO3C009168, MELO3C009172, MELO3C009228, MELO3C009251, MELO3C009376, MELO3C009438, MELO3C009509, MELO3C009534, MELO3C009535, MELO3C009564,
MELO3C009569, MELO3C009613, MELO3C010070, MELO3C010081, MELO3C010158, MELO3C010244, MELO3C010311, MELO3C010318, MELO3C010411, MELO3C010453, MELO3C010476, MELO3C010563, MELO3C010634, MELO3C010680, MELO3C010795, MELO3C010938, MELO3C011007, MELO3C011039, MELO3C011063, MELO3C011220, MELO3C011333, MELO3C011347, MELO3C011419, MELO3C011424, MELO3C011439,
MELO3C011449, MELO3C011593, MELO3C011651, MELO3C011698, MELO3C011902, MELO3C012024, MELO3C012043, MELO3C012080, MELO3C012121, MELO3C012256, MELO3C012381, MELO3C012391, MELO3C012484, MELO3C012546, MELO3C012567, MELO3C012570, MELO3C012641, MELO3C012662, MELO3C012702, MELO3C012745, MELO3C012783, MELO3C012871, MELO3C012946, MELO3C013048, MELO3C013115,
MELO3C013131, MELO3C013269, MELO3C013322, MELO3C013423, MELO3C013435, MELO3C013593, MELO3C013678, MELO3C013695, MELO3C013749, MELO3C013760, MELO3C013782, MELO3C013914, MELO3C013969, MELO3C014041, MELO3C014138, MELO3C014278, MELO3C014335, MELO3C014368, MELO3C014410, MELO3C014415, MELO3C014434, MELO3C014576, MELO3C014583, MELO3C014737, MELO3C014758,
MELO3C014780, MELO3C014833, MELO3C014885, MELO3C015033, MELO3C015330, MELO3C015467, MELO3C015511, MELO3C015556, MELO3C015698, MELO3C015735, MELO3C015894, MELO3C016072, MELO3C016115, MELO3C016133, MELO3C016191, MELO3C016215, MELO3C016298, MELO3C016504, MELO3C016512, MELO3C016538, MELO3C016592, MELO3C016607, MELO3C016618, MELO3C016624, MELO3C016625,
MELO3C016732, MELO3C016738, MELO3C016768, MELO3C016771, MELO3C016777, MELO3C016808, MELO3C016872, MELO3C017030, MELO3C017064, MELO3C017072, MELO3C017090, MELO3C017149, MELO3C017172, MELO3C017197, MELO3C017198, MELO3C017364, MELO3C017378, MELO3C017575, MELO3C017672, MELO3C017682, MELO3C017773, MELO3C017863, MELO3C017930, MELO3C017972, MELO3C018059,
MELO3C018084, MELO3C018127, MELO3C018155, MELO3C018172, MELO3C018186, MELO3C018202, MELO3C018215, MELO3C018273, MELO3C018295, MELO3C018330, MELO3C018345, MELO3C018685, MELO3C018778, MELO3C018854, MELO3C018868, MELO3C018915, MELO3C018921, MELO3C018998, MELO3C019033, MELO3C019046, MELO3C019101, MELO3C019403, MELO3C019430, MELO3C019551, MELO3C019603,
MELO3C019825, MELO3C019881, MELO3C019889, MELO3C019939, MELO3C019977, MELO3C019990, MELO3C020010, MELO3C020035, MELO3C020053, MELO3C020130, MELO3C020158, MELO3C020174, MELO3C020199, MELO3C020252, MELO3C020332, MELO3C020411, MELO3C020453, MELO3C020658, MELO3C020692, MELO3C020747, MELO3C020792, MELO3C020816, MELO3C021020, MELO3C021065, MELO3C021069,
MELO3C021100, MELO3C021113, MELO3C021191, MELO3C021376, MELO3C021467, MELO3C021481, MELO3C021490, MELO3C021586, MELO3C021598, MELO3C021629, MELO3C021667, MELO3C021696, MELO3C021715, MELO3C021746, MELO3C021867, MELO3C021883, MELO3C021937, MELO3C021939, MELO3C021958, MELO3C022111, MELO3C022139, MELO3C022274, MELO3C022286, MELO3C022398, MELO3C022496,
MELO3C022608, MELO3C022653, MELO3C022787, MELO3C022832, MELO3C022890, MELO3C022904, MELO3C022957, MELO3C023026, MELO3C023073, MELO3C023088, MELO3C023159, MELO3C023230, MELO3C023240, MELO3C023476, MELO3C023510, MELO3C023522, MELO3C023609, MELO3C023664, MELO3C023712, MELO3C023725, MELO3C023808, MELO3C023814, MELO3C023840, MELO3C023886, MELO3C023948,
MELO3C024042, MELO3C024077, MELO3C024329, MELO3C024406, MELO3C024407, MELO3C024645, MELO3C024673, MELO3C024696, MELO3C024754, MELO3C024772, MELO3C024782, MELO3C024815, MELO3C024842, MELO3C024999, MELO3C025082, MELO3C025268, MELO3C025396, MELO3C025442, MELO3C025504, MELO3C025566, MELO3C025594, MELO3C025815, MELO3C025939, MELO3C025941, MELO3C025958,
MELO3C025973, MELO3C026108, MELO3C026241, MELO3C026429, MELO3C026475, MELO3C026534, MELO3C026600, MELO3C026608, MELO3C026727, MELO3C026769, MELO3C026865, MELO3C026937, MELO3C026951, MELO3C027020, MELO3C027075, MELO3C027086, MELO3C027198, MELO3C027210

Regulon: MELO3C012391 targets
